Pathway: Butanoate metabolism - Costertonia aggregata
KEGG pathway cagg00650
Organism: Costertonia aggregata (Prokaryotes > Bacteria > Bacteroidota > Costertonia)
Projected from a reference pathway through KEGG orthologs, so not all of it need apply to this organism.
Class: Metabolism > Carbohydrate metabolism

[Reactions]
Acetyl-CoA <=> Acetoacetyl-CoA. 2 Acetyl-CoA <=> CoA + Acetoacetyl-CoA (R00238, EC 2.3.1.9). Catalysed by acetyl-CoA C-acetyltransferase: HYG79_15240.
(S)-3-Hydroxy-3-methylglutaryl-CoA => Acetoacetate + Acetyl-CoA. (S)-3-Hydroxy-3-methylglutaryl-CoA <=> Acetyl-CoA + Acetoacetate (R01360, EC 4.1.3.4). Catalysed by hydroxymethylglutaryl-CoA lyase: HYG79_13315, HYG79_06690.
Succinate semialdehyde => Succinate. Succinate semialdehyde + NAD+ + H2O <=> Succinate + NADH + H+ (R00713, EC 1.2.1.16). Catalysed by succinate-semialdehyde dehydrogenase / glutarate-semialdehyde dehydrogenase: HYG79_06205.
Succinate semialdehyde => Succinate. Succinate semialdehyde + NADP+ + H2O <=> Succinate + NADPH + H+ (R00714, EC 1.2.1.16, 1.2.1.79). Catalysed by succinate-semialdehyde dehydrogenase / glutarate-semialdehyde dehydrogenase: HYG79_06205.
Acetoacetate <=> Acetoacetyl-CoA. Succinyl-CoA + Acetoacetate <=> Succinate + Acetoacetyl-CoA (R00410, EC 2.8.3.5). Catalysed by 3-oxoacid CoA-transferase subunit A: HYG79_08160; 3-oxoacid CoA-transferase subunit B: HYG79_08165.
Succinate <=> Fumarate. Quinone + Succinate <=> Hydroquinone + Fumarate (R02164, EC 1.3.5.1). Catalysed by succinate dehydrogenase flavoprotein subunit: HYG79_08220; succinate dehydrogenase iron-sulfur subunit: HYG79_08210; succinate dehydrogenase cytochrome b subunit: HYG79_08225.
Pyruvate => (S)-2-Acetolactate. (S)-2-Acetolactate + CO2 <=> 2 Pyruvate (R00226, EC 2.2.1.6). Catalysed by acetolactate synthase I/II/III large subunit: ilvB (HYG79_16235); acetolactate synthase I/III small subunit: ilvN (HYG79_16245).
Crotonoyl-CoA <=> (S)-3-Hydroxybutanoyl-CoA. (S)-3-Hydroxybutanoyl-CoA <=> Crotonoyl-CoA + H2O (R03026, EC 4.2.1.150). Catalysed by short-chain-enoyl-CoA hydratase: HYG79_07315.
(S)-3-Hydroxybutanoyl-CoA <=> Acetoacetyl-CoA. (S)-3-Hydroxybutanoyl-CoA + NAD+ <=> Acetoacetyl-CoA + NADH + H+ (R01975, EC 1.1.1.35). Catalysed by 3-hydroxyacyl-CoA dehydrogenase: HYG79_00850.
(S)-3-Hydroxybutanoyl-CoA <=> Acetoacetyl-CoA. (S)-3-Hydroxybutanoyl-CoA + NADP+ <=> Acetoacetyl-CoA + NADPH + H+ (R01976, EC 1.1.1.157). Catalysed by 3-hydroxybutyryl-CoA dehydrogenase: HYG79_00195.
